Organism: Streptomyces venezuelae. Proteins placed by automatic annotation (unreviewed entries).

Sub-pathway: sirohydrochlorin from precorrin-2
Step 1 of 1: precorrin-2 dehydrogenase (EC 1.3.1.76). Genes: cobA (DEJ47_06240, A0A5P2B6C2)
  precorrin-2 + NAD(+) = sirohydrochlorin + NADH + 2 H(+) [RHEA:15613]

Pathway: siroheme biosynthesis (porphyrin-containing compound metabolism) in Streptomyces venezuelae.
